Cellular respiration > glycolysis > cytosolic glycolysis > glyceraldehyde 3-phosphate dehydrogenase activities
Carpinus fangiana, MapMan bin assignment (PLAZA 5.0)

Identifier: 2.1.1.4
Parent bin: Cellular respiration > glycolysis > cytosolic glycolysis
Child terms with annotated genes: Cellular respiration > glycolysis > cytosolic glycolysis > glyceraldehyde 3-phosphate dehydrogenase activities > NADP-dependent glyceraldehyde 3-phosphate dehydrogenase (2)

Cellular respiration > glycolysis > cytosolic glycolysis > glyceraldehyde 3-phosphate dehydrogenase activities > NADP-dependent glyceraldehyde 3-phosphate dehydrogenase (2):
Cfa013071 Cfa020844
